Pathway: Sulfur metabolism - Alosa sapidissima (American shad)
KEGG pathway asad00920
Organism: Alosa sapidissima (American shad) (Eukaryotes > Animals > Fishes > other Teleostei)
Derived from the reference map by orthology, which does not show that the pathway is active here.
Class: Metabolism > Energy metabolism

[Reactions]
- Sulfate <=> Adenylyl sulfate. ATP + Sulfate <=> Diphosphate + Adenylyl sulfate (R00529, EC 2.7.7.4). Catalysed by 3'-phosphoadenosine 5'-phosphosulfate synthase: 121685618, papss2b (121700048), papss1 (121705592).
- Adenylyl sulfate => 3'-Phosphoadenylyl sulfate. ATP + Adenylyl sulfate <=> ADP + 3'-Phosphoadenylyl sulfate (R00509, EC 2.7.1.25). Catalysed by 3'-phosphoadenosine 5'-phosphosulfate synthase: 121685618, papss2b, papss1.
- 3'-Phosphoadenylyl sulfate => Adenylyl sulfate. 3'-Phosphoadenylyl sulfate + H2O <=> Adenylyl sulfate + Orthophosphate (R00508, EC 3.1.3.7). Catalysed by 3'(2'), 5'-bisphosphate nucleotidase: bpnt1 (121711324); Golgi-resident PAP phosphatase: bpnt2 (121718479).
- Sulfite => Sulfate. Sulfite + Oxygen + H2O <=> Sulfate + Hydrogen peroxide (R00533, EC 1.8.3.1). Catalysed by sulfite oxidase: suox (121707888).
- Hydrogen sulfide => S-Sulfanylglutathione. Hydrogen sulfide + Glutathione + Quinone <=> S-Sulfanylglutathione + Hydroquinone (R11929, EC 1.8.5.8). Catalysed by eukaryotic sulfide quinone oxidoreductase: 121723829, 121723830.
- S-Sulfanylglutathione => Sulfite. S-Sulfanylglutathione + Oxygen + H2O <=> Glutathione + Sulfite (R08678, EC 1.13.11.18). Catalysed by sulfur dioxygenase: ethe1 (121721322).
- Methanethiol => Hydrogen sulfide. Methanethiol + Oxygen + H2O <=> Hydrogen sulfide + Formaldehyde + Hydrogen peroxide (R01851, EC 1.8.3.4). Catalysed by methanethiol oxidase: selenbp1 (121721058).
- Thiosulfate => Sulfite. Thiosulfate + Cyanide ion <=> Sulfite + Thiocyanate (R01931, EC 2.8.1.1). Catalysed by thiosulfate/3-mercaptopyruvate sulfurtransferase: mpst (121705847), 121718216.
